UMP biosynthesis via salvage pathway in Erithacus rubecula

Class: Pyrimidine metabolism. Proteins placed by automatic annotation (unreviewed entries).

Sub-pathway: UMP from uridine
Step 1 of 1: uridine/cytidine kinase (EC 2.7.1.48). Genes: Uckl1_0 (ERIRUB_R09726, A0A7K7GEF2), Uck2 (ERIRUB_R09066, A0A7K7GLC8), Uckl1_1 (ERIRUB_R11810, A0A7K7GU79)
  uridine + ATP = UMP + ADP + H(+) [RHEA:16825]
  cytidine + ATP = CMP + ADP + H(+) [RHEA:24674]
Step 1 of 1: uridine/cytidine kinase (EC 2.7.1.48). Genes: Uck1 (ERIRUB_R06290, A0A7K7GIT3)
  cytidine + ATP = CMP + ADP + H(+) [RHEA:24674]
  uridine + ATP = UMP + ADP + H(+) [RHEA:16825]

Sub-pathway: uracil from uridine (phosphorylase route)
Step 1 of 1: uridine phosphorylase (EC 2.4.2.3); pyrimidine-nucleoside phosphorylase (EC 2.4.2.2). Genes: Upp2 (ERIRUB_R02542, A0A7K7G322), Upp1 (ERIRUB_R05983, A0A7K7GEK9)
  uridine + phosphate = alpha-D-ribose 1-phosphate + uracil [RHEA:24388]
